One subsystem of AGORA2 Pseudoalteromonas arctica MelAa3, a genome-scale metabolic model of Pseudoalteromonas arctica MelAa3, version 2.01: 6 reactions and 7 genes.
Reactions are grouped by the subsystem they have in other AGORA2 strains.

1. Oxaloacetate Decarboxylase, EC 1.1.1.38, 1.1.1.40, 4.1.1.-, 4.1.1.3
   proton + Oxaloacetate => Carbon dioxide + Pyruvate  (cytoplasm)
   Genes: CXF75_RS07830 or CXF75_RS07835 or CXF75_RS07840

2. Propanoate:CoA ligase (AMP-forming) irreversible
   ATP + proton + Propionate => Propinol adenylate + Diphosphate  (cytoplasm)
   Genes: CXF75_RS09445

3. Propinol Adenylate:Coa Ligase (AMP-Forming) Ec:6.2.1.17 Ec:6.2.1.1
   Propinol adenylate + Coenzyme A <=> AMP + proton + Propanoyl-CoA  (cytoplasm)
   Genes: CXF75_RS09445

4. ATP:(R)-Glycerate 3-Phosphotransferase Ec:2.7.1.31
   ATP + D-glycerate => 3-Phospho-D-glycerate + ADP + proton  (cytoplasm)
   Genes: CXF75_RS19400

5. Isocitrate:NADP+ Oxidoreductase (Decarboxylating) Ec:1.1.1.42
   Isocitrate + Nicotinamide adenine dinucleotide phosphate <=> oxalatosuccinate(3-) + proton + Nicotinamide adenine dinucleotide phosphate - reduced  (cytoplasm)
   Genes: CXF75_RS01935 or CXF75_RS06210

6. Oxalosuccinate:NADP+ Oxidoreductase (Decarboxylating) Ec:1.1.1.42
   oxalatosuccinate(3-) + proton => 2-Oxoglutarate + Carbon dioxide  (cytoplasm)
   Genes: CXF75_RS01935 or CXF75_RS06210

Subsystem: Unassigned